Pentose phosphate pathway in Sodaliphilus pleomorphus Oil-RF-744-WCA-WT-10

Genome GCF_009676955.1 (Bacteroidota); 4 of 8 orthologous groups present.

- Pgl, 6-phosphogluconolactonase (COG0363; EC 3.1.1.31): GF423_RS05165 (WP_154327348.1, 270 aa), GF423_RS05175 (WP_154327349.1, 664 aa)
- Rpe, Ribulose-5-phosphate 3-epimerase (COG0036; EC 5.1.3.1): GF423_RS02115 (WP_154326818.1, 214 aa)
- RpiB, Ribose 5-phosphate isomerase B (COG0698; EC 5.3.1.6): GF423_RS09655 (WP_154328161.1, 151 aa)
- TktA, Transketolase (COG0021; EC 2.2.1.1): GF423_RS12875 (WP_154328741.1, 685 aa)
Not found in this genome: Zwf (COG0364), Gnd (COG0362), RpiA (COG0120), TalB (COG0176)
